MapMan bin: Protein biosynthesis > translation initiation > Pre-Initiation Complex (PIC) module > eIF1 PIC assembly factor activity > assembly factor (eIF1)
Species: Lactuca sativa
Database: MapMan bin assignment (PLAZA 5.0)
Identifier: 17.4.1.1.1
Parent bin: Protein biosynthesis > translation initiation > Pre-Initiation Complex (PIC) module > eIF1 PIC assembly factor activity

Genes assigned to this bin (4):
Lsat_1_v5_gn_4_59141 Lsat_1_v5_gn_5_3900 Lsat_1_v5_gn_5_5920 Lsat_1_v5_gn_7_107961
